CO2 fixation into oxaloacetate (anaplerotic)

Organism: Dioscorea rotundata
Source: DrotundataCyc enzyme list, placed on PMN pathways by enzyme name (computationally predicted pathway/genome database)

Reaction steps:
1. CO2 + H2O <=> hydrogen carbonate + H+ (EC 4.2.1.1; RXN0-5224)
   no enzyme is linked to this step in the database
2. phosphoenolpyruvate + hydrogen carbonate => phosphate + oxaloacetate (EC 4.1.1.31; PEPCARBOX-RXN)
   enzyme: phosphoenolpyruvate carboxylase, encoded by DRNTG_32525, DRNTG_32582, DRNTG_15250

Genes (3): DRNTG_32525, DRNTG_32582, DRNTG_15250

Identifier: PWYQT-4429
Synonyms: CO2 fixation into oxaloacetic acid (anaplerotic)
Pathway class: CO2 Fixation
Evidence in the reference record: experimental
References: PMID 12913167

Summary (from the reference record of this pathway):
This anapleurotic pathway replenishes the intermediates of the TCA cycle II (plants and fungi). Whereas in the leaves of C4 and CAM plants, the phosphoenolpyruvate carboxylase catalyzes the primary fixation of atmospheric CO2, in most non-photosynthetic tissues and in the leaves of C3 plants, it is the major anapleurotic enzyme for the replenishement of intermediates of the TCA cycle via oxaloacetate. A number of genes have been identified in Arabidopsis thaliana that are predicted to encore phosphoenolpyruvate carboxylases [PMID 16283377]. However, to date, none of their gene products have been confirmed to catalyze the predicted activity.
